MapMan bin: Cellular respiration > oxidative phosphorylation > cytochrome c reductase complex > component cytochrome c1
Species: Olea europaea
Database: MapMan bin assignment (PLAZA 5.0)
Identifier: 2.4.3.2
Parent bin: Cellular respiration > oxidative phosphorylation > cytochrome c reductase complex

Genes assigned to this bin (2):
- Oeu033392.1
- Oeu052299.1
